Glycerophospholipid metabolism in Thalassotalea mangrovi

Class: Membrane lipid metabolism. Proteins placed by automatic annotation (unreviewed entries).

Member: glycerol-3-phosphate dehydrogenase [NAD(P)(+)] (EC 1.1.1.94); glycerol-3-phosphate dehydrogenase (NAD(+)) (EC 1.1.1.8). Genes: gpsA (E8M12_03605, A0A4U1B9B1)
  sn-glycerol 3-phosphate + NAD(+) = dihydroxyacetone phosphate + NADH + H(+) [RHEA:11092]
  sn-glycerol 3-phosphate + NADP(+) = dihydroxyacetone phosphate + NADPH + H(+) [RHEA:11096]
